AGORA2 Porphyromonas asaccharolytica PR426713P I: Fatty acid biosynthesis
Organism: Porphyromonas asaccharolytica PR426713P I
3 reactions and 1 gene.
Reactions are grouped by the subsystem they have in other AGORA2 strains.

1. 3-Hydroxy-OPC4-CoA :NAD+ Oxidoreductase (HOPC4OR)
   3-Hydroxy-OPC4-CoA + NAD+ ⇌ 3-Oxo-OPC4-CoA + H+ + NADH  (cytoplasm)
   Genes: HMPREF9294_RS08085

2. 3-Hydroxy-OPC6-CoA:NAD+ Oxidoreductase (HOPC6OR)
   3-Hydroxy-OPC6-CoA + NAD+ ⇌ 3-Oxo-OPC6-CoA + H+ + NADH  (cytoplasm)
   Genes: HMPREF9294_RS08085

3. 3-Hydroxy-OPC8-CoA:NAD+ Oxidoreductase (HOPC8OR)
   3-Hydroxy-OPC8-CoA + NAD+ ⇌ 3-Oxo-OPC8-CoA + H+ + NADH  (cytoplasm)
   Genes: HMPREF9294_RS08085